Organism: Iocasia frigidifontis. Proteins placed by automatic annotation (unreviewed entries).

Sub-pathway: prephenate from chorismate
Step 1 of 1: chorismate mutase (EC 5.4.99.5). Genes: aroH (GM661_09635, A0A8A7K8U6)
  chorismate = prephenate [RHEA:13897]

Pathway: prephenate biosynthesis (metabolic intermediate biosynthesis) in Iocasia frigidifontis.
